A KEGG organism pathway
Organism: Bombyx mandarina (wild silkworm) (Eukaryotes > Animals > Insects > Lepidoptera)
The steps and any description are KEGG's general ones. This genome's genes are matched to them by orthology.

Reaction sequence 1 (genes listed for only part of it):
1) Propanoyl-CoA <=> Propenoyl-CoA. Electron-transferring flavoprotein + Propanoyl-CoA <=> Reduced electron-transferring flavoprotein + Propenoyl-CoA (R04432, EC 1.3.8.1). Catalysed by butyryl-CoA dehydrogenase: Arc42 (114247767). Alternatively: Propanoyl-CoA + Oxygen <=> Propenoyl-CoA + Hydrogen peroxide (R12356, EC 1.3.3.6). Catalysed by acyl-CoA oxidase: 114243999, 114244005, 114244011, 114244030, 114244056, 114244408, Acox3 (114251409).
2) Propenoyl-CoA <=> 3-Hydroxypropionyl-CoA. 3-Hydroxypropionyl-CoA <=> Propenoyl-CoA + H2O (R03045, EC 4.2.1.17). Catalysed by enoyl-CoA hydratase: Echs1 (114241323); enoyl-CoA hydratase / long-chain 3-hydroxyacyl-CoA dehydrogenase: Mtpalpha (114248364).
3) 3-Hydroxypropionyl-CoA => 3-Hydroxypropanoate. 3-Hydroxypropanoate + CoA <=> 3-Hydroxypropionyl-CoA + H2O (R03158, EC 3.1.2.4). Catalysed by 3-hydroxyisobutyryl-CoA hydrolase: Hibch (114248971).
4) 3-Hydroxypropanoate <=> 3-Oxopropanoate. 3-Hydroxypropanoate + NAD+ <=> 3-Oxopropanoate + NADH + H+ (R01608, EC 1.1.1.59). Catalysed by 3-hydroxyisobutyrate/3-hydroxypropionate dehydrogenase: hibadh (114245382).
5) 3-Oxopropanoate => Acetyl-CoA. Reaction R00705 or R00706. No gene is listed for this step.

Further reactions:
Propanoyl-CoA <=> Propionyladenylate. Propionyladenylate + CoA <=> AMP + Propanoyl-CoA (R00926, EC 6.2.1.1, 6.2.1.17). Catalysed by acetyl-CoA synthetase: AcCoAS (114246901); propionyl-CoA synthetase: 114249740.
Propionyladenylate <=> Propanoate. ATP + Propanoate <=> Diphosphate + Propionyladenylate (R01354, EC 6.2.1.1, 6.2.1.17). Catalysed by acetyl-CoA synthetase: AcCoAS; propionyl-CoA synthetase: 114249740.
Thiamin diphosphate + 2-Oxobutanoate => 2-(alpha-Hydroxypropyl)thiamine diphosphate. 2-Oxobutanoate + Thiamin diphosphate <=> 2-(alpha-Hydroxypropyl)thiamine diphosphate + CO2 (R10996, EC 1.2.4.4). Catalysed by 2-oxoisovalerate dehydrogenase E1 component subunit alpha: BckdhA (114252978); 2-oxoisovalerate dehydrogenase E1 component subunit beta: BckdhB (114251703).
2-(alpha-Hydroxypropyl)thiamine diphosphate + Enzyme N6-(lipoyl)lysine <=> Enzyme N6-(S-propyldihydrolipoyl)lysine + Thiamin diphosphate (R10997, EC 1.2.4.4). Catalysed by 2-oxoisovalerate dehydrogenase E1 component subunit alpha: BckdhA; 2-oxoisovalerate dehydrogenase E1 component subunit beta: BckdhB.
Enzyme N6-(S-propyldihydrolipoyl)lysine => Enzyme N6-(dihydrolipoyl)lysine + Propanoyl-CoA. Propanoyl-CoA + Enzyme N6-(dihydrolipoyl)lysine <=> CoA + Enzyme N6-(S-propyldihydrolipoyl)lysine (R10998, EC 2.3.1.168). Catalysed by 2-oxoisovalerate dehydrogenase E2 component (dihydrolipoyl transacylase): Dbct (114244756).
Enzyme N6-(dihydrolipoyl)lysine => Enzyme N6-(lipoyl)lysine. Enzyme N6-(dihydrolipoyl)lysine + NAD+ <=> Enzyme N6-(lipoyl)lysine + NADH + H+ (R07618, EC 1.8.1.4). Catalysed by dihydrolipoyl dehydrogenase: DLDH (114249268).
beta-Alanine <=> 3-Oxopropanoate. beta-Alanine + 2-Oxoglutarate <=> 3-Oxopropanoate + L-Glutamate (R00908, EC 2.6.1.19). Catalysed by 4-aminobutyrate aminotransferase / (S)-3-amino-2-methylpropionate transaminase: Gabat (114251551).
Acetyl-CoA => Malonyl-CoA. ATP + Acetyl-CoA + HCO3- <=> ADP + Orthophosphate + Malonyl-CoA (R00742, EC 6.4.1.2). Catalysed by acetyl-CoA carboxylase / biotin carboxylase 1: ACC (114246534).
Succinate <=> Succinyl-CoA. GTP + Succinate + CoA <=> GDP + Orthophosphate + Succinyl-CoA (R00432, EC 6.2.1.4). Catalysed by succinyl-CoA synthetase alpha subunit: 114249509; succinyl-CoA synthetase beta subunit: ScsbetaG (114239292), ScsbetaA (114248153).
2-Hydroxybutanoic acid <=> 2-Oxobutanoate. 2-Hydroxybutanoic acid + NAD+ <=> 2-Oxobutanoate + NADH + H+ (R01000, EC 1.1.1.27). Catalysed by L-lactate dehydrogenase: Ldh (114252764).

The pathway described above: Propanoate metabolism - Bombyx mandarina (wild silkworm)
KEGG pathway bman00640
Class: Metabolism > Carbohydrate metabolism
